A KEGG organism pathway
Organism: Tabrizicola piscis (Prokaryotes > Bacteria > Alphaproteobacteria > Tabrizicola)
Projected from a reference pathway through KEGG orthologs, so not all of it need apply to this organism.

## Reaction sequence 1
1. Phosphoenolpyruvate + D-Erythrose 4-phosphate => 2-Dehydro-3-deoxy-D-arabino-heptonate 7-phosphate. Phosphoenolpyruvate + D-Erythrose 4-phosphate + H2O <=> 2-Dehydro-3-deoxy-D-arabino-heptonate 7-phosphate + Orthophosphate (R01826, EC 2.5.1.54). Catalysed by 3-deoxy-7-phosphoheptulonate synthase: EI545_00865.
2. 2-Dehydro-3-deoxy-D-arabino-heptonate 7-phosphate => 3-Dehydroquinate. 2-Dehydro-3-deoxy-D-arabino-heptonate 7-phosphate <=> 3-Dehydroquinate + Orthophosphate (R03083, EC 4.2.3.4). Catalysed by 3-dehydroquinate synthase: EI545_19070.
3. 3-Dehydroquinate <=> 3-Dehydroshikimate. 3-Dehydroquinate <=> 3-Dehydroshikimate + H2O (R03084, EC 4.2.1.10). Catalysed by 3-dehydroquinate dehydratase II: aroQ (EI545_06510).
4. 3-Dehydroshikimate <=> Shikimate. Shikimate + NADP+ <=> 3-Dehydroshikimate + NADPH + H+ (R02413, EC 1.1.1.25). Catalysed by shikimate dehydrogenase: EI545_10790.
5. Shikimate => Shikimate 3-phosphate. ATP + Shikimate <=> ADP + Shikimate 3-phosphate (R02412, EC 2.7.1.71). Catalysed by shikimate kinase: EI545_19065.
6. Shikimate 3-phosphate <=> 5-O-(1-Carboxyvinyl)-3-phosphoshikimate. Phosphoenolpyruvate + Shikimate 3-phosphate <=> Orthophosphate + 5-O-(1-Carboxyvinyl)-3-phosphoshikimate (R03460, EC 2.5.1.19). Catalysed by 3-phosphoshikimate 1-carboxyvinyltransferase: aroA (EI545_06125).
7. 5-O-(1-Carboxyvinyl)-3-phosphoshikimate => Chorismate. 5-O-(1-Carboxyvinyl)-3-phosphoshikimate <=> Chorismate + Orthophosphate (R01714, EC 4.2.3.5). Catalysed by chorismate synthase: EI545_10050.

## Reaction sequence 2
1. Chorismate => Anthranilate. Chorismate + Ammonia <=> Anthranilate + Pyruvate + H2O (R00985, EC 4.1.3.27). Catalysed by anthranilate synthase component I: EI545_18545; anthranilate synthase component II: EI545_18465. Alternatively: Chorismate + L-Glutamine <=> Anthranilate + Pyruvate + L-Glutamate (R00986, EC 4.1.3.27). Catalysed by anthranilate synthase component I: EI545_18545; anthranilate synthase component II: EI545_18465.
2. Anthranilate <=> N-(5-Phospho-D-ribosyl)anthranilate. N-(5-Phospho-D-ribosyl)anthranilate + Diphosphate <=> Anthranilate + 5-Phospho-alpha-D-ribose 1-diphosphate (R01073, EC 2.4.2.18). Catalysed by anthranilate phosphoribosyltransferase: trpD (EI545_18460).
3. N-(5-Phospho-D-ribosyl)anthranilate <=> 1-(2-Carboxyphenylamino)-1-deoxy-D-ribulose 5-phosphate (R03509, EC 5.3.1.24). Catalysed by phosphoribosylanthranilate isomerase: EI545_06095.
4. 1-(2-Carboxyphenylamino)-1-deoxy-D-ribulose 5-phosphate <=> Indoleglycerol phosphate. 1-(2-Carboxyphenylamino)-1-deoxy-D-ribulose 5-phosphate <=> Indoleglycerol phosphate + CO2 + H2O (R03508, EC 4.1.1.48). Catalysed by indole-3-glycerol phosphate synthase: trpC (EI545_18455).
5. Indoleglycerol phosphate <=> L-Tryptophan. L-Serine + Indoleglycerol phosphate <=> L-Tryptophan + D-Glyceraldehyde 3-phosphate + H2O (R02722, EC 4.2.1.20). Catalysed by tryptophan synthase alpha chain: EI545_15165; tryptophan synthase beta chain: trpB (EI545_06085).

## Reaction sequence 3
1. Chorismate <=> Prephenate (R01715, EC 5.4.99.5). Catalysed by chorismate mutase: EI545_12895.
2. Prephenate => Phenylpyruvate. Prephenate <=> Phenylpyruvate + H2O + CO2 (R01373, EC 4.2.1.51). Catalysed by prephenate dehydratase: EI545_08720.
3. Phenylpyruvate <=> L-Phenylalanine. L-Phenylalanine + 2-Oxoglutarate <=> Phenylpyruvate + L-Glutamate (R00694, EC 2.6.1.1, 2.6.1.9). Catalysed by aspartate aminotransferase: EI545_17430; aspartate aminotransferase: EI545_09040; histidinol-phosphate aminotransferase: EI545_13215, EI545_18375.

## Further reactions
* Prephenate <=> 3-(4-Hydroxyphenyl)pyruvate. Prephenate + NAD+ <=> 3-(4-Hydroxyphenyl)pyruvate + CO2 + NADH + H+ (R01728, EC 1.3.1.12). Catalysed by cyclohexadieny/prephenate dehydrogenase: EI545_13220.
* 3-(4-Hydroxyphenyl)pyruvate <=> L-Tyrosine. L-Tyrosine + 2-Oxoglutarate <=> 3-(4-Hydroxyphenyl)pyruvate + L-Glutamate (R00734, EC 2.6.1.1, 2.6.1.9). Catalysed by aspartate aminotransferase: EI545_17430; aspartate aminotransferase: EI545_09040; histidinol-phosphate aminotransferase: EI545_13215, EI545_18375.
* L-Arogenate => L-Tyrosine. L-Arogenate + NAD+ <=> L-Tyrosine + CO2 + NADH + H+ (R00732, EC 1.3.1.43). Catalysed by cyclohexadieny/prephenate dehydrogenase: EI545_13220.
* L-Arogenate => L-Phenylalanine. L-Arogenate <=> L-Phenylalanine + H2O + CO2 (R00691, EC 4.2.1.51). Catalysed by prephenate dehydratase: EI545_08720.
* Indoleglycerol phosphate <=> Indole. Indoleglycerol phosphate <=> Indole + D-Glyceraldehyde 3-phosphate (R02340, EC 4.2.1.20). Catalysed by tryptophan synthase alpha chain: EI545_15165; tryptophan synthase beta chain: trpB.
* Indole => L-Tryptophan. L-Serine + Indole <=> L-Tryptophan + H2O (R00674, EC 4.2.1.20). Catalysed by tryptophan synthase alpha chain: EI545_15165; tryptophan synthase beta chain: trpB.

The pathway described above: Phenylalanine, tyrosine and tryptophan biosynthesis - Tabrizicola piscis
KEGG pathway taw00400
Class: Metabolism > Amino acid metabolism

## Modules complete in this genome
* Shikimate pathway, phosphoenolpyruvate + erythrose-4P => chorismate (M00022)
* Tryptophan biosynthesis, chorismate => tryptophan (M00023)
